# Chlorocyclohexane and chlorobenzene degradation - Brucella pseudintermedia
KEGG pathway bpsn00361
Organism: Brucella pseudintermedia (Prokaryotes > Bacteria > Alphaproteobacteria > Brucella)
Genes are placed on KEGG's reference pathway by orthology. The organism may not use every step.
Class: Metabolism > Xenobiotics biodegradation and metabolism

## Reactions
  Chloroacetic acid => Glycolate. Chloroacetic acid + H2O <=> Glycolate + Hydrochloric acid (R05287, EC 3.8.1.2). Catalysed by 2-haloacid dehalogenase: NIK97_00410.
  4-Chlorocatechol => 5-Chloro-2-hydroxymuconic semialdehyde. 4-Chlorocatechol + Oxygen <=> 5-Chloro-2-hydroxymuconic semialdehyde (R05406, EC 1.13.11.2). Catalysed by catechol 2,3-dioxygenase: NIK97_01965.

## Compounds on the reference map, across all species
CO2; Succinate; Catechol; Phenol; Glycolate; Hydroquinone; 2-Hydroxymuconate semialdehyde; Benzene; 4-Chlorophenol; 2-Maleylacetate; 4-Chlorocatechol; Pentachlorophenol; 2,4-Dichlorophenol; Benzene-1,2,4-triol; 3,5-Dichlorocatechol; Tetrachlorohydroquinone; 2-Chloro-cis,cis-muconate; 3-Chloro-cis,cis-muconate; 2,4-Dichlorophenoxyacetate; 2,4-Dichloro-cis,cis-muconate; cis-1,2-Dihydrobenzene-1,2-diol; cis-4-Carboxymethylenebut-2-en-4-olide; 2-Chloro-2,5-dihydro-5-oxofuran-2-acetate; cis-2-Chloro-4-carboxymethylenebut-2-en-1,4-olide; trans-2-Chloro-4-carboxymethylenebut-2-en-1,4-olide; 3-Chlorocatechol; 6-Chlorobenzene-1,2,4-triol; 2-Chloromaleylacetate; 1,2,4-Trichlorobenzene; gamma-Pentachlorocyclohexene; 1,3,4,6-Tetrachloro-1,4-cyclohexadiene; 2,4,5-Trichloro-2,5-cyclohexadiene-1-ol; 2,5-Dichloro-2,5-cyclohexadiene-1,4-diol; 2,5-Dichlorohydroquinone; Chlorohydroquinone; 2,5-Dichlorophenol; cis,cis-4-Hydroxymuconic semialdehyde; Chloroacetic acid; beta-1,2,3,4,5,6-Hexachlorocyclohexane; delta-3,4,5,6-Tetrachlorocyclohexene; Chlorobenzene; Lindane; 4-Chlorophenoxyacetate; 5-Chloro-2-hydroxymuconic semialdehyde; Protoanemonin; cis-Acetylacrylate; 1,4-Dichlorobenzene; 3,6-Dichloro-cis-1,2-dihydroxycyclohexa-3,5-diene; 3,6-Dichlorocatechol; 2,5-Dichloro-cis,cis-muconate; 2,6-Dichlorophenol; 2,6-Dichlorohydroquinone; 2,4,6-Trichlorophenol; 2,3,6-Trichlorohydroquinone; 2,4,5-Trichlorophenoxyacetic acid; 2,4,5-Trichlorophenol; 5-Chloro-1,2,4-trihydroxybenzene; 2-Hydroxy-1,4-benzoquinone; 5,6-Dichloro-1,3-cyclohexadiene; 3,4,6-Trichlorocatechol; 3,4,6-Trichloro-cis-1,2-dihydroxycyclohexa-3,5-diene; 2,3,5-Trichloro-cis,cis-muconate; 2,5-Dichloro-carboxymethylenebut-2-en-4-olide; 2,5-Dichloro-4-oxohex-2-enedioate; 2-Chloro-3-oxoadipate; 3-Chloro-cis-1,2-dihydroxycyclohexa-3,5-diene; trans-4-Carboxymethylenebut-2-en-4-olide; 2,4-Dichloroaniline; 4-Chloroaniline; beta-2,3,4,5,6-Pentachlorocyclohexanol; beta-2,3,5,6-Tetrachloro-1,4-cyclohexanediol; 3-Chloro-2-hydroxymuconic semialdehyde; 1,2,3,4-Tetrachlorobenzene; cis-Chlorobenzene dihydrodiol; Tetrachlorocatechol; Tetrachloro-cis,cis-muconate; 2,3,5-Trichlorodienelactone; 2,3,5-Trichloromaleylacetate; 2,4-Dichloro-3-oxoadipate; Chloranil; 2,6-Dichloro-p-benzoquinone; 2,5-Dichloro-p-benzoquinone; 5-Chloro-2-hydroxy-p-benzoquinone

## Related pathways
  Citrate cycle (TCA cycle); Benzoate degradation; Glyoxylate and dicarboxylate metabolism
